Lipoic acid metabolism - Candidatus Parvibacillus calidus
KEGG pathway pcau00785
Organism: Candidatus Parvibacillus calidus (Prokaryotes > Bacteria > Bacteroidota > Parvibacillus)
Derived from the reference map by orthology, which does not show that the pathway is active here.
Only part of this genome's gene assignments is listed here.
Class: Metabolism > Metabolism of cofactors and vitamins

Glycine cleavage system (module M00621, complete in this genome)
Step 1: Glycine + Lipoylprotein <=> [Protein]-S8-aminomethyldihydrolipoyllysine + CO2 (R03425, EC 1.4.4.2). Catalysed by glycine cleavage system P protein (glycine dehydrogenase): gcvP (HWD63_09985).
Step 2: [Protein]-S8-aminomethyldihydrolipoyllysine + Tetrahydrofolate <=> Dihydrolipoylprotein + 5,10-Methylenetetrahydrofolate + Ammonia (R04125, EC 2.1.2.10). Catalysed by glycine cleavage system T protein (aminomethyltransferase): gcvT (HWD63_09430).
Step 3: Dihydrolipoylprotein <=> Lipoylprotein. Dihydrolipoylprotein + NAD+ <=> Lipoylprotein + NADH + H+ (R03815, EC 1.8.1.4). Catalysed by dihydrolipoyl dehydrogenase: lpdA (HWD63_01135), lpdA (HWD63_09125).
Step 4: From the substrate of step 2: Glycine + Tetrahydrofolate => Ammonia + 5,10-Methylenetetrahydrofolate. Glycine + Tetrahydrofolate + NAD+ <=> 5,10-Methylenetetrahydrofolate + Ammonia + CO2 + NADH + H+ (R01221, EC 1.4.1.27). Catalysed by glycine cleavage system P protein (glycine dehydrogenase): gcvP; dihydrolipoyl dehydrogenase: lpdA; glycine cleavage system T protein (aminomethyltransferase): gcvT; glycine cleavage system H protein: gcvH (HWD63_15150).

Further reactions
- Pyruvate + Thiamin diphosphate => 2-(alpha-Hydroxyethyl)thiamine diphosphate. Pyruvate + Thiamin diphosphate <=> 2-(alpha-Hydroxyethyl)thiamine diphosphate + CO2 (R00014, EC 1.2.4.1). Catalysed by pyruvate dehydrogenase E1 component subunit alpha: pdhA (HWD63_05075).
- 2-(alpha-Hydroxyethyl)thiamine diphosphate + Enzyme N6-(lipoyl)lysine <=> [Dihydrolipoyllysine-residue acetyltransferase] S-acetyldihydrolipoyllysine + Thiamin diphosphate (R03270, EC 1.2.4.1). Catalysed by pyruvate dehydrogenase E1 component subunit alpha: pdhA.
- Enzyme N6-(dihydrolipoyl)lysine <=> Enzyme N6-(lipoyl)lysine. Enzyme N6-(dihydrolipoyl)lysine + NAD+ <=> Enzyme N6-(lipoyl)lysine + NADH + H+ (R07618, EC 1.8.1.4). Catalysed by dihydrolipoyl dehydrogenase: lpdA.
- Links Thiamin diphosphate + 3-Methyl-2-oxobutanoic acid and 2-Methyl-1-hydroxypropyl-ThPP. 3-Methyl-2-oxobutanoic acid + Thiamin diphosphate <=> 2-Methyl-1-hydroxypropyl-ThPP + CO2 (R07599, EC 1.2.4.4). Catalysed by 2-oxoisovalerate dehydrogenase E1 component: HWD63_13015.
- Links 2-Methyl-1-hydroxypropyl-ThPP + Enzyme N6-(lipoyl)lysine and Thiamin diphosphate + [Dihydrolipoyllysine-residue (2-methylpropanoyl)transferase] S-(2-methylpropanoyl)dihydrolipoyllysine. 2-Methyl-1-hydroxypropyl-ThPP + Enzyme N6-(lipoyl)lysine <=> [Dihydrolipoyllysine-residue (2-methylpropanoyl)transferase] S-(2-methylpropanoyl)dihydrolipoyllysine + Thiamin diphosphate (R07600, EC 1.2.4.4). Catalysed by 2-oxoisovalerate dehydrogenase E1 component: HWD63_13015.
- Links Thiamin diphosphate + 4-Methyl-2-oxopentanoate and 3-Methyl-1-hydroxybutyl-ThPP. 4-Methyl-2-oxopentanoate + Thiamin diphosphate <=> 3-Methyl-1-hydroxybutyl-ThPP + CO2 (R07601, EC 1.2.4.4). Catalysed by 2-oxoisovalerate dehydrogenase E1 component: HWD63_13015.
- Links 3-Methyl-1-hydroxybutyl-ThPP + Enzyme N6-(lipoyl)lysine and Thiamin diphosphate + [Dihydrolipoyllysine-residue (2-methylpropanoyl)transferase] S-(3-methylbutanoyl)dihydrolipoyllysine. 3-Methyl-1-hydroxybutyl-ThPP + Enzyme N6-(lipoyl)lysine <=> [Dihydrolipoyllysine-residue (2-methylpropanoyl)transferase] S-(3-methylbutanoyl)dihydrolipoyllysine + Thiamin diphosphate (R07602, EC 1.2.4.4). Catalysed by 2-oxoisovalerate dehydrogenase E1 component: HWD63_13015.
- Links Thiamin diphosphate + (S)-3-Methyl-2-oxopentanoic acid and 2-Methyl-1-hydroxybutyl-ThPP. (S)-3-Methyl-2-oxopentanoic acid + Thiamin diphosphate <=> 2-Methyl-1-hydroxybutyl-ThPP + CO2 (R07603, EC 1.2.4.4). Catalysed by 2-oxoisovalerate dehydrogenase E1 component: HWD63_13015.
- Links 2-Methyl-1-hydroxybutyl-ThPP + Enzyme N6-(lipoyl)lysine and Thiamin diphosphate + [Dihydrolipoyllysine-residue (2-methylpropanoyl)transferase] S-(2-methylbutanoyl)dihydrolipoyllysine. 2-Methyl-1-hydroxybutyl-ThPP + Enzyme N6-(lipoyl)lysine <=> [Dihydrolipoyllysine-residue (2-methylpropanoyl)transferase] S-(2-methylbutanoyl)dihydrolipoyllysine + Thiamin diphosphate (R07604, EC 1.2.4.4). Catalysed by 2-oxoisovalerate dehydrogenase E1 component: HWD63_13015.

Modules complete in this genome
- Glycine cleavage system (M00621)
